MapMan bin: Chromatin organisation > DNA methylation > RNA-directed DNA methylation (RdDM) pathway > DNA methylation accessory complex (DDR)
Species: Panicum hallii
Database: MapMan bin assignment (PLAZA 5.0)
Identifier: 12.5.1.14
Parent bin: Chromatin organisation > DNA methylation > RNA-directed DNA methylation (RdDM) pathway
Child terms with annotated genes: Chromatin organisation > DNA methylation > RNA-directed DNA methylation (RdDM) pathway > DNA methylation accessory complex (DDR) > component DRD1 (2); Chromatin organisation > DNA methylation > RNA-directed DNA methylation (RdDM) pathway > DNA methylation accessory complex (DDR) > component DMS3 (1)

Chromatin organisation > DNA methylation > RNA-directed DNA methylation (RdDM) pathway > DNA methylation accessory complex (DDR) > component DRD1 (2):
Pahal.2G095000, Pahal.9G593400

Chromatin organisation > DNA methylation > RNA-directed DNA methylation (RdDM) pathway > DNA methylation accessory complex (DDR) > component DMS3 (1):
Pahal.5G535900
